Organism: Chlamydomonas reinhardtii
Source: MapMan bin assignment (MapMan 3, JGI v5.5)

Genes assigned to this bin (1):
- CHLRE_12g515850v5 (uncharacterized protein)

MapMan bin: DNA > synthesis/chromatin structure;RNA > regulation of transcription > putative transcription regulator
Parent bin: DNA > synthesis/chromatin structure;RNA > regulation of transcription
